AGORA2 Nesterenkonia massiliensis NP1: Cholesterol metabolism
Organism: Nesterenkonia massiliensis NP1
3 reactions and 2 genes.
Reactions are grouped by the subsystem they have in other AGORA2 strains.

1. Dimethylallyltranstransferase (DMATT), EC 2.5.1.1
   Dimethylallyl diphosphate + Isopentenyl diphosphate -> Geranyl diphosphate + Diphosphate  (cytoplasm)
   Genes: unknown gene and TX78_RS01545 and unknown genes

2. Geranyltranstransferase (GRTT), EC 2.5.1.10
   Geranyl diphosphate + Isopentenyl diphosphate -> Farnesyl diphosphate + Diphosphate  (cytoplasm)
   Genes: TX78_RS03280 or unknown genes and TX78_RS01545 and unknown gene)

3. Farnesyltranstransferase (FRTT), EC 2.5.1.29
   Farnesyl diphosphate + Isopentenyl diphosphate -> 2-trans,6-trans,10-trans-geranylgeranyl diphosphate(3-) + Diphosphate  (cytoplasm)
   Genes: TX78_RS03280 or TX78_RS01545